Threonine biosynthesis in Piscinibacter XHJ-5

Genome GCF_029855045.1 (Betaproteobacteria); 2 of 3 orthologous groups present.

- SrkA, Homoserine kinase (COG2334; EC 2.7.1.39): P7V53_RS04315 (WP_280154247.1, 340 aa), P7V53_RS26850 (WP_280152548.1, 324 aa)
- ThrC, Threonine synthase (COG0498; EC 4.2.3.1): P7V53_RS11985 (WP_280155699.1, 468 aa)
Not found in this genome: ThrB (COG0083)
